L-tryptophan degradation via kynurenine pathway in Cryobacterium mannosilyticum

Class: Amino-acid degradation. Proteins placed by automatic annotation (unreviewed entries).

Sub-pathway: L-kynurenine from L-tryptophan
Step 1 of 2: tryptophan 2,3-dioxygenase (EC 1.13.11.11). Genes: kynA (E3O32_07365, A0A4R8WC35)
  L-tryptophan + O2 = N-formyl-L-kynurenine [RHEA:24536]
